IMP biosynthesis via de novo pathway in Cohaesibacter celericrescens

Class: Purine metabolism. Proteins placed by automatic annotation (unreviewed entries).

Sub-pathway: IMP from 5-formamido-1-(5-phospho-D-ribosyl)imidazole-4-carboxamide
Step 1 of 1: IMP cyclohydrolase (EC 3.5.4.10); phosphoribosylaminoimidazolecarboxamide formyltransferase (EC 2.1.2.3). Genes: purH (C0081_15885, A0A2N5XP89)
  IMP + H2O = 5-formamido-1-(5-phospho-D-ribosyl)imidazole-4-carboxamide [RHEA:18445]
  (6R)-10-formyltetrahydrofolate + 5-amino-1-(5-phospho-beta-D-ribosyl)imidazole-4-carboxamide = 5-formamido-1-(5-phospho-D-ribosyl)imidazole-4-carboxamide + (6S)-5,6,7,8-tetrahydrofolate [RHEA:22192]

Sub-pathway: N(1)-(5-phospho-D-ribosyl)glycinamide from 5-phospho-alpha-D-ribose 1-diphosphate
Step 1 of 2: amidophosphoribosyltransferase (EC 2.4.2.14). Genes: purF (C0081_08555, A0A2N5XS94)
  5-phospho-beta-D-ribosylamine + L-glutamate + diphosphate = 5-phospho-alpha-D-ribose 1-diphosphate + L-glutamine + H2O [RHEA:14905]
Step 2 of 2: phosphoribosylamine--glycine ligase (EC 6.3.4.13). Genes: purD (C0081_22940, A0A2N5XL27)
  5-phospho-beta-D-ribosylamine + glycine + ATP = N(1)-(5-phospho-beta-D-ribosyl)glycinamide + ADP + phosphate + H(+) [RHEA:17453]

Sub-pathway: N(2)-formyl-N(1)-(5-phospho-D-ribosyl)glycinamide from N(1)-(5-phospho-D-ribosyl)glycinamide (10-formyl THF route)
Step 1 of 1: phosphoribosylglycinamide formyltransferase 1 (EC 2.1.2.2). Genes: purN (C0081_08715, A0A2N5XSH4)
  N(1)-(5-phospho-beta-D-ribosyl)glycinamide + (6R)-10-formyltetrahydrofolate = N(2)-formyl-N(1)-(5-phospho-beta-D-ribosyl)glycinamide + (6S)-5,6,7,8-tetrahydrofolate + H(+) [RHEA:15053]

Sub-pathway: 5-amino-1-(5-phospho-D-ribosyl)imidazole from N(2)-formyl-N(1)-(5-phospho-D-ribosyl)glycinamide
Step 1 of 2: phosphoribosylformylglycinamidine synthase (EC 6.3.5.3). Genes: purS (C0081_00675, A0A2N5XWB5), purL (C0081_00690, A0A2N5XWF4)
  N(2)-formyl-N(1)-(5-phospho-beta-D-ribosyl)glycinamide + L-glutamine + ATP + H2O = 2-formamido-N(1)-(5-O-phospho-beta-D-ribosyl)acetamidine + L-glutamate + ADP + phosphate + H(+) [RHEA:17129]
Step 1 of 2: phosphoribosylformylglycinamidine synthase (EC 6.3.5.3); glutaminase (EC 3.5.1.2). Genes: purQ (C0081_00685, A0A2N5XW97)
  N(2)-formyl-N(1)-(5-phospho-beta-D-ribosyl)glycinamide + L-glutamine + ATP + H2O = 2-formamido-N(1)-(5-O-phospho-beta-D-ribosyl)acetamidine + L-glutamate + ADP + phosphate + H(+) [RHEA:17129]
  L-glutamine + H2O = L-glutamate + NH4(+) [RHEA:15889]
Step 2 of 2: phosphoribosylformylglycinamidine cyclo-ligase (EC 6.3.3.1). Genes: purM (C0081_08720, A0A2N5XT87)
  2-formamido-N(1)-(5-O-phospho-beta-D-ribosyl)acetamidine + ATP = 5-amino-1-(5-phospho-beta-D-ribosyl)imidazole + ADP + phosphate + H(+) [RHEA:23032]

Sub-pathway: 5-amino-1-(5-phospho-D-ribosyl)imidazole-4-carboxylate from 5-amino-1-(5-phospho-D-ribosyl)imidazole (N5-CAIR route)
Step 1 of 2: 5-(carboxyamino)imidazole ribonucleotide synthase (EC 6.3.4.18). Genes: purK (C0081_20765, A0A2N5XLE5)
  5-amino-1-(5-phospho-beta-D-ribosyl)imidazole + hydrogencarbonate + ATP = 5-carboxyamino-1-(5-phospho-D-ribosyl)imidazole + ADP + phosphate + 2 H(+) [RHEA:19317]
Step 2 of 2: 5-(carboxyamino)imidazole ribonucleotide mutase (EC 5.4.99.18). Genes: purE (C0081_20760, A0A2N5XL59)
  5-carboxyamino-1-(5-phospho-D-ribosyl)imidazole + H(+) = 5-amino-1-(5-phospho-D-ribosyl)imidazole-4-carboxylate [RHEA:13193]

Sub-pathway: 5-amino-1-(5-phospho-D-ribosyl)imidazole-4-carboxamide from 5-amino-1-(5-phospho-D-ribosyl)imidazole-4-carboxylate
Step 1 of 2: phosphoribosylaminoimidazolesuccinocarboxamide synthase (EC 6.3.2.6). Genes: purC (C0081_00670, A0A2N5XWA3)
  5-amino-1-(5-phospho-D-ribosyl)imidazole-4-carboxylate + L-aspartate + ATP = (2S)-2-[5-amino-1-(5-phospho-beta-D-ribosyl)imidazole-4-carboxamido]succinate + ADP + phosphate + 2 H(+) [RHEA:22628]
Step 2 of 2: adenylosuccinate lyase (EC 4.3.2.2). Genes: C0081_00650 (A0A2N5XWB2)
  N(6)-(1,2-dicarboxyethyl)-AMP = fumarate + AMP [RHEA:16853]
  (2S)-2-[5-amino-1-(5-phospho-beta-D-ribosyl)imidazole-4-carboxamido]succinate = 5-amino-1-(5-phospho-beta-D-ribosyl)imidazole-4-carboxamide + fumarate [RHEA:23920]

Sub-pathway: formate from 10-formyl-5,6,7,8-tetrahydrofolate
Step 1 of 1: formyltetrahydrofolate deformylase (EC 3.5.1.10). Genes: purU (C0081_04370, A0A2N5XV51)
  (6R)-10-formyltetrahydrofolate + H2O = (6S)-5,6,7,8-tetrahydrofolate + formate + H(+) [RHEA:19833]
